Organism: Colletotrichum spinosum. Proteins placed by automatic annotation (unreviewed entries).

Member: phosphatidylethanolamine N-methyltransferase (EC 2.1.1.17). Genes: CHO2 (C8035_v005497, A0A4R8QT81)
  a 1,2-diacyl-sn-glycero-3-phosphoethanolamine + S-adenosyl-L-methionine = a 1,2-diacyl-sn-glycero-3-phospho-N-methylethanolamine + S-adenosyl-L-homocysteine + H(+) [RHEA:11164]
Member: phosphatidyl-N-methylethanolamine N-methyltransferase (EC 2.1.1.71). Genes: SMF1-1 (C8035_v000535, A0A4R8Q5V9)
  a 1,2-diacyl-sn-glycero-3-phospho-N,N-dimethylethanolamine + S-adenosyl-L-methionine = a 1,2-diacyl-sn-glycero-3-phosphocholine + S-adenosyl-L-homocysteine + H(+) [RHEA:32739]
  a 1,2-diacyl-sn-glycero-3-phospho-N-methylethanolamine + S-adenosyl-L-methionine = a 1,2-diacyl-sn-glycero-3-phospho-N,N-dimethylethanolamine + S-adenosyl-L-homocysteine + H(+) [RHEA:32735]
Other members. Genes: ICMTB (C8035_v008338, A0A4R8QG69)

Pathway: phosphatidylcholine biosynthesis (phospholipid metabolism) in Colletotrichum spinosum.
